Organism: Amazona collaria. Proteins placed by automatic annotation (unreviewed entries).

Member: aminocarboxymuconate-semialdehyde decarboxylase (EC 4.1.1.45). Genes: ENSACOG00000016921.1 (A0A8B9GKI7), ENSACOG00000017059.1 (A0A8B9J3M0)
  (2Z,4Z)-2-amino-3-carboxymuconate 6-semialdehyde + H(+) = 2-aminomuconate 6-semialdehyde + CO2 [RHEA:16557]

Pathway: quinolate metabolism (secondary metabolite metabolism) in Amazona collaria.
